Toluene degradation in Qaidamihabitans albus
Subsystem of 2795733.3 (emmamglass/ProbioticsAndWomensHealth), a genome-scale metabolic model of Qaidamihabitans albus. It holds 10 reactions and 17 genes.
The model file names no subsystems; reactions are grouped by the subsystem or pathway that their identifiers have in BiGG, VMH, KEGG or MetaCyc, so a group may be only a fragment of its pathway.
Identifiers like arl:AFL94_17620 are KEGG genes, often of other species, which seem to stand in for this genome's matching genes.

1. 4-cresol:acceptor oxidoreductase (methyl-hydroxylating), EC 1.17.99.1
   p-Cresol + H2O + 4 Oxidizedferredoxin <=> p-Hydroxybenzaldehyde + 4 H+ + 4 Reducedferredoxin  (cytosol)
   Genes: arl:AFL94_17620 or actn:L083_7156

2. 4-hydroxybenzaldehyde:NAD+ oxidoreductase, EC 1.2.1.28, 1.2.1.64
   p-Hydroxybenzaldehyde + H2O + NAD <=> NADH + 2 H+ + 4-Hydroxybenzoate  (cytosol)
   Genes: artp:E5206_05315 or pmad:BAY61_20270

3. rxn03868, EC 2.8.3.15
   Benzylsuccinate + Succinyl-CoA <=> Benzylsuccinyl-CoA + Succinate  (cytosol)
   Genes: chre:IE160_04120 or bue:BRPE67_CCDS05380

4. 4-Methylmuconolactone lyase (decyclizing), EC 5.5.1.1, 5.5.1.7
   4-Methylmuconolactone => H+ + 3-Methyl-cis,cis-muconate  (cytosol)
   Genes: pmad:BAY61_08090 or pdx:Psed_6064

5. muconate cycloisomerase, EC 5.5.1.1
   3-Methyl-cis,cis-muconate + H+ <=> 3-Methylmuconolactone  (cytosol)
   Genes: pmad:BAY61_08090 or pdx:Psed_6064

6. Dienelactone Hydrolase, EC 3.1.1.45
   2-Chloro-5-methyl-cis-dienelactone + H2O <=> 2-Chloro-5-methylmaleylacetate + H+  (cytosol)
   Genes: llu:AKJ09_01258 or amq:AMETH_6790 or aab:A4R43_27865 or pmad:BAY61_04935 or iod:EJO50_03545 or ruk:A4V00_10290 or pmad:BAY61_28615

7. Dienelactone Hydrolase, EC 3.1.1.45
   3-Chloro-2-methylmaleylacetate + H+ => 3-Chloro-2-methyldienelactone + H2O  (cytosol)
   Genes: llu:AKJ09_01258 or amq:AMETH_6790 or aab:A4R43_27865 or pmad:BAY61_04935 or iod:EJO50_03545 or ruk:A4V00_10290 or pmad:BAY61_28615

8. 4-Methylcatechol:oxygen 1,2-oxidoreductase(decyclizing), EC 1.13.11.1
   O2 + 4-Methylcatechol => 3-Methyl-cis,cis-muconate + 2 H+  (cytosol)
   Genes: arh:AHiyo8_27940 or amyy:YIM_15280

9. Benzaldehyde:NAD+ oxidoreductase, EC 1.2.1.28, 1.2.1.29
   Benzaldehyde + H2O + NAD <=> NADH + 2 H+ + Benzoate  (cytosol)
   Genes: artp:E5206_05315 or pmad:BAY61_20270

10. 3-hydroxybenzaldehyde:NAD+ oxidoreductase, EC 1.2.1.28, 1.2.1.64
   3-Hydroxybenzaldehyde + H2O + NAD <=> NADH + 2 H+ + 3-Hydroxybenzoate  (cytosol)
   Genes: artp:E5206_05315 or pmad:BAY61_20270